Organism: Mycolicibacterium moriokaense. Proteins placed by automatic annotation (unreviewed entries).

Member: 5-amino-6-(D-ribitylamino)uracil--L-tyrosine 4-hydroxyphenyl transferase (EC 2.5.1.147); 7,8-didemethyl-8-hydroxy-5-deazariboflavin synthase (EC 4.3.1.32). Genes: C8E89_107230 (A0A318HHA9)
  5-amino-6-(D-ribitylamino)uracil + L-tyrosine + S-adenosyl-L-methionine = 5-amino-5-(4-hydroxybenzyl)-6-(D-ribitylimino)-5,6-dihydrouracil + 2-iminoacetate + 5'-deoxyadenosine + L-methionine + H(+) [RHEA:55200]
  5-amino-5-(4-hydroxybenzyl)-6-(D-ribitylimino)-5,6-dihydrouracil + S-adenosyl-L-methionine = 7,8-didemethyl-8-hydroxy-5-deazariboflavin + 5'-deoxyadenosine + L-methionine + NH4(+) + H(+) [RHEA:55204]

Pathway: coenzyme F0 biosynthesis (cofactor biosynthesis) in Mycolicibacterium moriokaense.
